Mitochondrial transcription initiation

Organism: Rattus norvegicus
Source: Reactome R-RNO-163282; GO: transcription initiation at mitochondrial promoter (GO:0006391)

Inferred computationally, by protein orthology, from the curated human pathway; names of forms and residue numbers follow that pathway's proteins.

Evidence (PubMed): 12525854, 11041509, 12068295, 12496758, 11809803

Part of: Transcription from mitochondrial promoters

Steps in order:

Step 1: TFAM binds to mitochondrial promoters
Inputs: TFAM + mitochondrial DNA promoter
Outputs: TFAM:mitochondrial promoter complex
Takes place in: mitochondrial matrix
Where:
  TFAM:mitochondrial promoter complex = complex of TFAM, mitochondrial DNA promoter
Evidence (PubMed): 7599198, 6697390, 3594571
Leads to: step 2

Step 2: Association of TFAM:mt promoter complex with POLRMT:TFB2M
Inputs: TFAM:mitochondrial promoter complex + POLRMT:TFB2M complex
Outputs: POLRMT:TFB2M:TFAM:mitochondrial promoter complex
Takes place in: mitochondrial matrix
Where:
  POLRMT:TFB2M complex = complex of POLRMT, TFB2M
  POLRMT:TFB2M:TFAM:mitochondrial promoter complex = complex of TFAM:mitochondrial promoter complex, POLRMT:TFB2M complex
Evidence (PubMed): 12068295, 15526033
Leads on, in another pathway, to: Association of mTERF with the termination sequence (in Mitochondrial transcription termination)

Participating genes (3): Polrmt, Tfam, Tfb2m